Fatty acid biosynthesis in Rhodanobacter fulvus Jip2

Class: Lipid metabolism. Proteins placed by automatic annotation (unreviewed entries).

Member: enoyl-[acyl-carrier-protein] reductase (NADH) (EC 1.3.1.9); trans-2-enoyl-CoA reductase (NAD(+)) (EC 1.3.1.44). Genes: fabV (UU9_15417, I4VJT7)
  a 2,3-saturated acyl-[ACP] + NAD(+) = a (2E)-enoyl-[ACP] + NADH + H(+) [RHEA:10240]
  a 2,3-saturated acyl-CoA + NAD(+) = a (2E)-enoyl-CoA + NADH + H(+) [RHEA:18177]
Member: beta-ketoacyl-[acyl-carrier-protein] synthase III (EC 2.3.1.180). Genes: fabH (UU9_10754, I4VP08)
  malonyl-[ACP] + acetyl-CoA + H(+) = 3-oxobutanoyl-[ACP] + CO2 + CoA [RHEA:12080]
Member: 3-hydroxyacyl-[acyl-carrier-protein] dehydratase (EC 4.2.1.59); trans-2-decenoyl-[acyl-carrier-protein] isomerase (EC 5.3.3.14). Genes: fabA (UU9_04679, I4VUU1)
  a (3R)-hydroxyacyl-[ACP] = a (2E)-enoyl-[ACP] + H2O [RHEA:13097]
  (3R)-hydroxydecanoyl-[ACP] = (2E)-decenoyl-[ACP] + H2O [RHEA:41860]
  (2E)-decenoyl-[ACP] = (3Z)-decenoyl-[ACP] [RHEA:23568]
Member: 3-oxoacyl-[acyl-carrier-protein] reductase (EC 1.1.1.100). Genes: fabG (UU9_10764, I4VP10)
  a (3R)-hydroxyacyl-[ACP] + NADP(+) = a 3-oxoacyl-[ACP] + NADPH + H(+) [RHEA:17397]
Member: beta-ketoacyl-[acyl-carrier-protein] synthase I (EC 2.3.1.41). Genes: UU9_11605 (I4VNU6), UU9_04674 (I4VUU0)
  a fatty acyl-[ACP] + malonyl-[ACP] + H(+) = a 3-oxoacyl-[ACP] + holo-[ACP] + CO2 [RHEA:22836]
  (3Z)-decenoyl-[ACP] + malonyl-[ACP] + H(+) = 3-oxo-(5Z)-dodecenoyl-[ACP] + holo-[ACP] + CO2 [RHEA:54940]
Member: beta-ketoacyl-[acyl-carrier-protein] synthase I (EC 2.3.1.41); beta-ketoacyl-[acyl-carrier-protein] synthase II (EC 2.3.1.179). Genes: UU9_10774 (I4VP12)
  a fatty acyl-[ACP] + malonyl-[ACP] + H(+) = a 3-oxoacyl-[ACP] + holo-[ACP] + CO2 [RHEA:22836]
  (9Z)-hexadecenoyl-[ACP] + malonyl-[ACP] + H(+) = 3-oxo-(11Z)-octadecenoyl-[ACP] + holo-[ACP] + CO2 [RHEA:55040]
Other members. Genes: UU9_14455 (I4VLC5), UU9_11560 (I4VNT7), UU9_11610 (I4VNU7), acpP (UU9_11620, I4VNU9), acpP (UU9_10769, I4VP11), UU9_09447 (I4VPV9), UU9_04212 (I4VVU6)
